Type II secretion/Type IV pili in Parvicella tangerina AS29M-1

Genome GCF_907165195.1 (Bacteroidota); 1 of 27 orthologous groups present.

- PilF, Type IV pilus assembly pilotin PilF, contains TPR repeats (COG3063): NYQ84_RS02550 (WP_258540746.1, 1051 aa), NYQ84_RS04735 (WP_258541170.1, 590 aa), NYQ84_RS06360 (WP_258541487.1, 355 aa), NYQ84_RS07560 (WP_258541721.1, 531 aa), NYQ84_RS08605 (WP_258541923.1, 337 aa), NYQ84_RS13090 (WP_258542862.1, 687 aa), NYQ84_RS13350 (WP_258542908.1, 206 aa), NYQ84_RS14240 (WP_258543082.1, 842 aa), NYQ84_RS16045 (WP_258543432.1, 656 aa)
Not found in this genome: EpsS (COG6003), FimT (COG4970), GspC (COG3031), GspD (COG1450), GspE (COG2804), GspF (COG1459), GspL (COG4972), GspM (COG3166), GspN (COG6001), GspO (COG1989), GspO (COG2165), GspS (COG6002), ComE (COG4796), PulJ (COG4795), PilO (COG3167), FimV (COG3170), PilA (COG4969), PilE (COG4968), PilJ (COG6004), PilT (COG2805), PilV (COG4967), PilW (COG4966), PilX (COG4726), PilY1 (COG3419), PilX2 (COG6006), PilY2 (COG6005)
